Trehalose biosynthesis in Phytopseudomonas punonensis

Class: Glycan biosynthesis. Proteins placed by automatic annotation (unreviewed entries).

Other members. Genes: SAMN05216288_2569 (A0A1M7DTX2)
